Organism: Limimaricola soesokkakensis. Proteins placed by automatic annotation (unreviewed entries).

Sub-pathway: iminoaspartate from L-aspartate (oxidase route)
Step 1 of 1: L-aspartate oxidase (EC 1.4.3.16). Genes: CLV79_102216 (A0A1X6YWB8)
  L-aspartate + O2 = iminosuccinate + H2O2 [RHEA:25876]

Sub-pathway: nicotinate D-ribonucleotide from nicotinate
Step 1 of 1: nicotinate phosphoribosyltransferase (EC 6.3.4.21). Genes: pncB (CLV79_101336, A0A1X6YL39)
  5-phospho-alpha-D-ribose 1-diphosphate + nicotinate + ATP + H2O = nicotinate beta-D-ribonucleotide + ADP + phosphate + diphosphate [RHEA:36163]

Sub-pathway: quinolinate from L-kynurenine
Step 2 of 3: kynureninase (EC 3.7.1.3). Genes: kynU (CLV79_1033, A0A1X6YG01)
  3-hydroxy-L-kynurenine + H2O = 3-hydroxyanthranilate + L-alanine + H(+) [RHEA:25143]
  L-kynurenine + H2O = anthranilate + L-alanine + H(+) [RHEA:16813]

Sub-pathway: quinolinate from iminoaspartate
Step 1 of 1: quinolinate synthase (EC 2.5.1.72). Genes: nadA (CLV79_102215, A0A1X6YWE6)
  iminosuccinate + dihydroxyacetone phosphate = quinolinate + phosphate + 2 H2O + H(+) [RHEA:25888]

Sub-pathway: nicotinate D-ribonucleotide from quinolinate
Step 1 of 1: nicotinate-nucleotide diphosphorylase (carboxylating) (EC 2.4.2.19). Genes: CLV79_102217 (A0A1X6YYX3)
  nicotinate beta-D-ribonucleotide + CO2 + diphosphate = quinolinate + 5-phospho-alpha-D-ribose 1-diphosphate + 2 H(+) [RHEA:12733]

Sub-pathway: deamido-NAD(+) from nicotinate D-ribonucleotide
Step 1 of 1: nicotinate-nucleotide adenylyltransferase (EC 2.7.7.18). Genes: nadD (CLV79_10262, A0A1X6YWL7)
  nicotinate beta-D-ribonucleotide + ATP + H(+) = deamido-NAD(+) + diphosphate [RHEA:22860]

Sub-pathway: NAD(+) from deamido-NAD(+) (L-Gln route)
Step 1 of 1: NAD(+) synthase (glutamine-hydrolyzing) (EC 6.3.5.1). Genes: nadE (CLV79_102353, A0A1X6YY63)
  deamido-NAD(+) + L-glutamine + ATP + H2O = L-glutamate + AMP + diphosphate + NAD(+) + H(+) [RHEA:24384]

Pathway: NAD(+) biosynthesis (cofactor biosynthesis) in Limimaricola soesokkakensis.
